A KEGG organism pathway
Organism: Pongo abelii (Sumatran orangutan) (Eukaryotes > Animals > Mammals > Primates)
Genes are placed on KEGG's reference pathway by orthology. The organism may not use every step.

Reactions:
- Sulfate <=> Adenylyl sulfate. ATP + Sulfate <=> Diphosphate + Adenylyl sulfate (R00529, EC 2.7.7.4). Catalysed by 3'-phosphoadenosine 5'-phosphosulfate synthase: PAPSS2 (100443902), PAPSS1 (100445809).
- Adenylyl sulfate => 3'-Phosphoadenylyl sulfate. ATP + Adenylyl sulfate <=> ADP + 3'-Phosphoadenylyl sulfate (R00509, EC 2.7.1.25). Catalysed by 3'-phosphoadenosine 5'-phosphosulfate synthase: PAPSS2, PAPSS1.
- 3'-Phosphoadenylyl sulfate => Adenylyl sulfate. 3'-Phosphoadenylyl sulfate + H2O <=> Adenylyl sulfate + Orthophosphate (R00508, EC 3.1.3.7). Catalysed by 3'(2'), 5'-bisphosphate nucleotidase: BPNT1 (100459944); Golgi-resident PAP phosphatase: BPNT2 (100453710).
- Sulfite => Sulfate. Sulfite + Oxygen + H2O <=> Sulfate + Hydrogen peroxide (R00533, EC 1.8.3.1). Catalysed by sulfite oxidase: SUOX (100171415).
- Hydrogen sulfide => S-Sulfanylglutathione. Hydrogen sulfide + Glutathione + Quinone <=> S-Sulfanylglutathione + Hydroquinone (R11929, EC 1.8.5.8). Catalysed by eukaryotic sulfide quinone oxidoreductase: SQOR (100452776).
- S-Sulfanylglutathione => Sulfite. S-Sulfanylglutathione + Oxygen + H2O <=> Glutathione + Sulfite (R08678, EC 1.13.11.18). Catalysed by sulfur dioxygenase: ETHE1 (100458034).
- Methanethiol => Hydrogen sulfide. Methanethiol + Oxygen + H2O <=> Hydrogen sulfide + Formaldehyde + Hydrogen peroxide (R01851, EC 1.8.3.4). Catalysed by methanethiol oxidase: SELENBP1 (100174227).
- Thiosulfate => Sulfite. Thiosulfate + Cyanide ion <=> Sulfite + Thiocyanate (R01931, EC 2.8.1.1). Catalysed by thiosulfate/3-mercaptopyruvate sulfurtransferase: MPST (100458160), TST (100459255).

Name of this pathway: Sulfur metabolism - Pongo abelii (Sumatran orangutan)
KEGG pathway pon00920
Class: Metabolism > Energy metabolism
